# Solute transport > carrier-mediated transport > MFS superfamily > SP family > hexose transporter (VGT)

Organism: Beta vulgaris subsp. vulgaris
Source: MapMan bin assignment (MapMan store resource 534)

Genes assigned to this bin (2):
- bv3_049950_gzcg
- bv7_173330_nupg

Identifier: 24.2.2.1.2
Parent bin: Solute transport > carrier-mediated transport > MFS superfamily > SP family
